Lipoprotein biosynthesis (N-acyl transfer) in Nocardia stercoris

Class: Protein modification. Proteins placed by automatic annotation (unreviewed entries).

Member: apolipoprotein N-acyltransferase (EC 2.3.1.269). Genes: lnt (EBN03_18890, A0A3M2L189)
  N-terminal S-1,2-diacyl-sn-glyceryl-L-cysteinyl-[lipoprotein] + a glycerophospholipid = N-acyl-S-1,2-diacyl-sn-glyceryl-L-cysteinyl-[lipoprotein] + a 2-acyl-sn-glycero-3-phospholipid + H(+) [RHEA:48228]
